Na+-translocating NADH dehydrogenase in Desulfoglaeba alkanexedens ALDC

Genome GCF_005377625.1 (Thermodesulfobacteriota); 4 of 7 orthologous groups present.

- NqrC, Na+-transporting NADH:ubiquinone oxidoreductase, subunit NqrC (COG2869; EC 7.2.1.1): FDQ92_RS13545 (WP_137425386.1, 246 aa)
  a ubiquinone + n Na(+)(in) + NADH + H(+) = a ubiquinol + n Na(+)(out) + NAD(+)
- NqrD, Na+-transporting NADH:ubiquinone oxidoreductase, subunit NqrD (COG1347; EC 7.2.1.1): FDQ92_RS13540 (WP_137425385.1, 202 aa)
  a ubiquinone + n Na(+)(in) + NADH + H(+) = a ubiquinol + n Na(+)(out) + NAD(+)
- NqrE, Na+-transporting NADH:ubiquinone oxidoreductase, subunit NqrE (COG2209; EC 7.2.1.1): FDQ92_RS13535 (WP_137425384.1, 197 aa)
  a ubiquinone + n Na(+)(in) + NADH + H(+) = a ubiquinol + n Na(+)(out) + NAD(+)
- NqrF, Na+-transporting NADH:ubiquinone oxidoreductase, subunit NqrF (COG2871; EC 7.2.1.1): FDQ92_RS13530 (WP_137425383.1, 367 aa)
  a ubiquinone + n Na(+)(in) + NADH + H(+) = a ubiquinol + n Na(+)(out) + NAD(+)
Not found in this genome: NqrA (COG1726), NqrB (COG1805), NqrM (COG2991)
